One subsystem of ecHepG2 (ecModels, ecHepG2), a genome-scale metabolic model of Homo sapiens: 878 reactions and 34 genes (part 2 of 5).

reaction | equation | compartment | EC | gene rule | PMID
(reversible) (arm) | estrone-3,4-quinone + GSH -> pmet_HMR_2083_REV | cytosol | - | MGST1 or GSTO2 or MGST2 or GSTZ1 or GSTM1 or GSTM3 or MGST3 or GSTO1 or GSTM4 or GSTA4 or GSTT1 or GSTK1 or GSTM2 or GSTA1 or GSTA2 | -
(reversible) (No1) | 2.0276e-07 prot_P10620 [extracellular] + pmet_HMR_2083_REV [cytosol] -> 4-hydroxyestrone-2-S-glutathione [cytosol] | several | - | MGST1 | -
(arm) | 4-hydroxyestrone-2-S-glutathione -> pmet_HMR_2083 | cytosol | - | MGST1 or GSTO2 or MGST2 or GSTZ1 or GSTM1 or GSTM3 or MGST3 or GSTO1 or GSTM4 or GSTA4 or GSTT1 or GSTK1 or GSTM2 or GSTA1 or GSTA2 | -
(No1) | 2.8935e-08 prot_P10620 [extracellular] + pmet_HMR_2083 [cytosol] -> estrone-3,4-quinone [cytosol] + GSH [cytosol] | several | - | MGST1 | -
(No2) | 2.8935e-08 prot_Q9H4Y5 [extracellular] + pmet_HMR_2083 [cytosol] -> estrone-3,4-quinone [cytosol] + GSH [cytosol] | several | - | GSTO2 | -
(No3) | 2.8935e-08 prot_Q99735 [extracellular] + pmet_HMR_2083 [cytosol] -> estrone-3,4-quinone [cytosol] + GSH [cytosol] | several | - | MGST2 | -
(No4) | 2.8935e-08 prot_O43708 [extracellular] + pmet_HMR_2083 [cytosol] -> estrone-3,4-quinone [cytosol] + GSH [cytosol] | several | - | GSTZ1 | -
(No5) | 2.8935e-08 prot_P09488 [extracellular] + pmet_HMR_2083 [cytosol] -> estrone-3,4-quinone [cytosol] + GSH [cytosol] | several | - | GSTM1 | -
(No6) | 2.8935e-08 prot_P21266 [extracellular] + pmet_HMR_2083 [cytosol] -> estrone-3,4-quinone [cytosol] + GSH [cytosol] | several | - | GSTM3 | -
(No7) | 2.8935e-08 prot_O14880 [extracellular] + pmet_HMR_2083 [cytosol] -> estrone-3,4-quinone [cytosol] + GSH [cytosol] | several | - | MGST3 | -
(No8) | 2.8935e-08 prot_P78417 [extracellular] + pmet_HMR_2083 [cytosol] -> estrone-3,4-quinone [cytosol] + GSH [cytosol] | several | - | GSTO1 | -
(No9) | 2.8935e-08 prot_Q03013 [extracellular] + pmet_HMR_2083 [cytosol] -> estrone-3,4-quinone [cytosol] + GSH [cytosol] | several | - | GSTM4 | -
(No10) | 2.8935e-08 prot_O15217 [extracellular] + pmet_HMR_2083 [cytosol] -> estrone-3,4-quinone [cytosol] + GSH [cytosol] | several | - | GSTA4 | -
(No11) | 2.8935e-08 prot_Q9Y2Q3 [extracellular] + pmet_HMR_2083 [cytosol] -> estrone-3,4-quinone [cytosol] + GSH [cytosol] | several | - | GSTK1 | -
(No12) | 2.8935e-08 prot_P28161 [extracellular] + pmet_HMR_2083 [cytosol] -> estrone-3,4-quinone [cytosol] + GSH [cytosol] | several | - | GSTM2 | -
(No13) | 2.8935e-08 prot_P08263 [extracellular] + pmet_HMR_2083 [cytosol] -> estrone-3,4-quinone [cytosol] + GSH [cytosol] | several | - | GSTA1 | -
(No14) | 2.8935e-08 prot_P09210 [extracellular] + pmet_HMR_2083 [cytosol] -> estrone-3,4-quinone [cytosol] + GSH [cytosol] | several | - | GSTA2 | -
(reversible) (No2) | 2.0276e-07 prot_Q9H4Y5 [extracellular] + pmet_HMR_2083_REV [cytosol] -> 4-hydroxyestrone-2-S-glutathione [cytosol] | several | - | GSTO2 | -
(reversible) (No3) | 2.0276e-07 prot_Q99735 [extracellular] + pmet_HMR_2083_REV [cytosol] -> 4-hydroxyestrone-2-S-glutathione [cytosol] | several | - | MGST2 | -
(reversible) (No4) | 2.0276e-07 prot_O43708 [extracellular] + pmet_HMR_2083_REV [cytosol] -> 4-hydroxyestrone-2-S-glutathione [cytosol] | several | - | GSTZ1 | -
(reversible) (No5) | 2.0276e-07 prot_P09488 [extracellular] + pmet_HMR_2083_REV [cytosol] -> 4-hydroxyestrone-2-S-glutathione [cytosol] | several | - | GSTM1 | -
(reversible) (No6) | 2.0276e-07 prot_P21266 [extracellular] + pmet_HMR_2083_REV [cytosol] -> 4-hydroxyestrone-2-S-glutathione [cytosol] | several | - | GSTM3 | -
(reversible) (No7) | 2.0276e-07 prot_O14880 [extracellular] + pmet_HMR_2083_REV [cytosol] -> 4-hydroxyestrone-2-S-glutathione [cytosol] | several | - | MGST3 | -
(reversible) (No8) | 2.0276e-07 prot_P78417 [extracellular] + pmet_HMR_2083_REV [cytosol] -> 4-hydroxyestrone-2-S-glutathione [cytosol] | several | - | GSTO1 | -
(reversible) (No9) | 2.0276e-07 prot_Q03013 [extracellular] + pmet_HMR_2083_REV [cytosol] -> 4-hydroxyestrone-2-S-glutathione [cytosol] | several | - | GSTM4 | -
(reversible) (No10) | 2.0276e-07 prot_O15217 [extracellular] + pmet_HMR_2083_REV [cytosol] -> 4-hydroxyestrone-2-S-glutathione [cytosol] | several | - | GSTA4 | -
(reversible) (No11) | 2.0276e-07 prot_Q9Y2Q3 [extracellular] + pmet_HMR_2083_REV [cytosol] -> 4-hydroxyestrone-2-S-glutathione [cytosol] | several | - | GSTK1 | -
(reversible) (No12) | 2.0276e-07 prot_P28161 [extracellular] + pmet_HMR_2083_REV [cytosol] -> 4-hydroxyestrone-2-S-glutathione [cytosol] | several | - | GSTM2 | -
(reversible) (No13) | 2.0276e-07 prot_P08263 [extracellular] + pmet_HMR_2083_REV [cytosol] -> 4-hydroxyestrone-2-S-glutathione [cytosol] | several | - | GSTA1 | -
(reversible) (No14) | 2.0276e-07 prot_P09210 [extracellular] + pmet_HMR_2083_REV [cytosol] -> 4-hydroxyestrone-2-S-glutathione [cytosol] | several | - | GSTA2 | -
(reversible) (No2) | 2.8935e-08 prot_Q9H4Y5 [extracellular] + pmet_HMR_2110_REV [cytosol] -> 17beta-estradiol-2,3-quinone [cytosol] + GSH [cytosol] | several | - | GSTO2 | -
(reversible) (No3) | 2.8935e-08 prot_Q99735 [extracellular] + pmet_HMR_2110_REV [cytosol] -> 17beta-estradiol-2,3-quinone [cytosol] + GSH [cytosol] | several | - | MGST2 | -
(reversible) (No4) | 2.8935e-08 prot_O43708 [extracellular] + pmet_HMR_2110_REV [cytosol] -> 17beta-estradiol-2,3-quinone [cytosol] + GSH [cytosol] | several | - | GSTZ1 | -
(reversible) (No5) | 2.8935e-08 prot_P09488 [extracellular] + pmet_HMR_2110_REV [cytosol] -> 17beta-estradiol-2,3-quinone [cytosol] + GSH [cytosol] | several | - | GSTM1 | -
(reversible) (No6) | 2.8935e-08 prot_P21266 [extracellular] + pmet_HMR_2110_REV [cytosol] -> 17beta-estradiol-2,3-quinone [cytosol] + GSH [cytosol] | several | - | GSTM3 | -
(reversible) (No7) | 2.8935e-08 prot_O14880 [extracellular] + pmet_HMR_2110_REV [cytosol] -> 17beta-estradiol-2,3-quinone [cytosol] + GSH [cytosol] | several | - | MGST3 | -
(reversible) (No8) | 2.8935e-08 prot_P78417 [extracellular] + pmet_HMR_2110_REV [cytosol] -> 17beta-estradiol-2,3-quinone [cytosol] + GSH [cytosol] | several | - | GSTO1 | -
(reversible) (No9) | 2.8935e-08 prot_Q03013 [extracellular] + pmet_HMR_2110_REV [cytosol] -> 17beta-estradiol-2,3-quinone [cytosol] + GSH [cytosol] | several | - | GSTM4 | -
(reversible) (No10) | 2.8935e-08 prot_O15217 [extracellular] + pmet_HMR_2110_REV [cytosol] -> 17beta-estradiol-2,3-quinone [cytosol] + GSH [cytosol] | several | - | GSTA4 | -
(reversible) (No11) | 2.8935e-08 prot_Q9Y2Q3 [extracellular] + pmet_HMR_2110_REV [cytosol] -> 17beta-estradiol-2,3-quinone [cytosol] + GSH [cytosol] | several | - | GSTK1 | -
(reversible) (No12) | 2.8935e-08 prot_P28161 [extracellular] + pmet_HMR_2110_REV [cytosol] -> 17beta-estradiol-2,3-quinone [cytosol] + GSH [cytosol] | several | - | GSTM2 | -
(reversible) (No13) | 2.8935e-08 prot_P08263 [extracellular] + pmet_HMR_2110_REV [cytosol] -> 17beta-estradiol-2,3-quinone [cytosol] + GSH [cytosol] | several | - | GSTA1 | -
(reversible) (No14) | 2.8935e-08 prot_P09210 [extracellular] + pmet_HMR_2110_REV [cytosol] -> 17beta-estradiol-2,3-quinone [cytosol] + GSH [cytosol] | several | - | GSTA2 | -
(No2) | 2.0276e-07 prot_Q9H4Y5 [extracellular] + pmet_HMR_2110 [cytosol] -> 2-hydroxy-17beta-estradiol-1-S-glutathione [cytosol] | several | - | GSTO2 | -
(No3) | 2.0276e-07 prot_Q99735 [extracellular] + pmet_HMR_2110 [cytosol] -> 2-hydroxy-17beta-estradiol-1-S-glutathione [cytosol] | several | - | MGST2 | -
(No4) | 2.0276e-07 prot_O43708 [extracellular] + pmet_HMR_2110 [cytosol] -> 2-hydroxy-17beta-estradiol-1-S-glutathione [cytosol] | several | - | GSTZ1 | -
(No5) | 2.0276e-07 prot_P09488 [extracellular] + pmet_HMR_2110 [cytosol] -> 2-hydroxy-17beta-estradiol-1-S-glutathione [cytosol] | several | - | GSTM1 | -
(No6) | 2.0276e-07 prot_P21266 [extracellular] + pmet_HMR_2110 [cytosol] -> 2-hydroxy-17beta-estradiol-1-S-glutathione [cytosol] | several | - | GSTM3 | -
(No7) | 2.0276e-07 prot_O14880 [extracellular] + pmet_HMR_2110 [cytosol] -> 2-hydroxy-17beta-estradiol-1-S-glutathione [cytosol] | several | - | MGST3 | -
(No8) | 2.0276e-07 prot_P78417 [extracellular] + pmet_HMR_2110 [cytosol] -> 2-hydroxy-17beta-estradiol-1-S-glutathione [cytosol] | several | - | GSTO1 | -
(No9) | 2.0276e-07 prot_Q03013 [extracellular] + pmet_HMR_2110 [cytosol] -> 2-hydroxy-17beta-estradiol-1-S-glutathione [cytosol] | several | - | GSTM4 | -
(No10) | 2.0276e-07 prot_O15217 [extracellular] + pmet_HMR_2110 [cytosol] -> 2-hydroxy-17beta-estradiol-1-S-glutathione [cytosol] | several | - | GSTA4 | -
(No11) | 2.0276e-07 prot_Q9Y2Q3 [extracellular] + pmet_HMR_2110 [cytosol] -> 2-hydroxy-17beta-estradiol-1-S-glutathione [cytosol] | several | - | GSTK1 | -
(No12) | 2.0276e-07 prot_P28161 [extracellular] + pmet_HMR_2110 [cytosol] -> 2-hydroxy-17beta-estradiol-1-S-glutathione [cytosol] | several | - | GSTM2 | -
(No13) | 2.0276e-07 prot_P08263 [extracellular] + pmet_HMR_2110 [cytosol] -> 2-hydroxy-17beta-estradiol-1-S-glutathione [cytosol] | several | - | GSTA1 | -
(No14) | 2.0276e-07 prot_P09210 [extracellular] + pmet_HMR_2110 [cytosol] -> 2-hydroxy-17beta-estradiol-1-S-glutathione [cytosol] | several | - | GSTA2 | -
(reversible) (No2) | 2.8935e-08 prot_Q9H4Y5 [extracellular] + pmet_HMR_2106_REV [cytosol] -> 17beta-estradiol-2,3-quinone [cytosol] + GSH [cytosol] | several | - | GSTO2 | -
(reversible) (No3) | 2.8935e-08 prot_Q99735 [extracellular] + pmet_HMR_2106_REV [cytosol] -> 17beta-estradiol-2,3-quinone [cytosol] + GSH [cytosol] | several | - | MGST2 | -
(reversible) (No4) | 2.8935e-08 prot_O43708 [extracellular] + pmet_HMR_2106_REV [cytosol] -> 17beta-estradiol-2,3-quinone [cytosol] + GSH [cytosol] | several | - | GSTZ1 | -
(reversible) (No5) | 2.8935e-08 prot_P09488 [extracellular] + pmet_HMR_2106_REV [cytosol] -> 17beta-estradiol-2,3-quinone [cytosol] + GSH [cytosol] | several | - | GSTM1 | -
(reversible) (No6) | 2.8935e-08 prot_P21266 [extracellular] + pmet_HMR_2106_REV [cytosol] -> 17beta-estradiol-2,3-quinone [cytosol] + GSH [cytosol] | several | - | GSTM3 | -
(reversible) (No7) | 2.8935e-08 prot_O14880 [extracellular] + pmet_HMR_2106_REV [cytosol] -> 17beta-estradiol-2,3-quinone [cytosol] + GSH [cytosol] | several | - | MGST3 | -
(reversible) (No8) | 2.8935e-08 prot_P78417 [extracellular] + pmet_HMR_2106_REV [cytosol] -> 17beta-estradiol-2,3-quinone [cytosol] + GSH [cytosol] | several | - | GSTO1 | -
(reversible) (No9) | 2.8935e-08 prot_Q03013 [extracellular] + pmet_HMR_2106_REV [cytosol] -> 17beta-estradiol-2,3-quinone [cytosol] + GSH [cytosol] | several | - | GSTM4 | -
(reversible) (No10) | 2.8935e-08 prot_O15217 [extracellular] + pmet_HMR_2106_REV [cytosol] -> 17beta-estradiol-2,3-quinone [cytosol] + GSH [cytosol] | several | - | GSTA4 | -
(reversible) (No11) | 2.8935e-08 prot_Q9Y2Q3 [extracellular] + pmet_HMR_2106_REV [cytosol] -> 17beta-estradiol-2,3-quinone [cytosol] + GSH [cytosol] | several | - | GSTK1 | -
(reversible) (No12) | 2.8935e-08 prot_P28161 [extracellular] + pmet_HMR_2106_REV [cytosol] -> 17beta-estradiol-2,3-quinone [cytosol] + GSH [cytosol] | several | - | GSTM2 | -
(reversible) (No13) | 2.8935e-08 prot_P08263 [extracellular] + pmet_HMR_2106_REV [cytosol] -> 17beta-estradiol-2,3-quinone [cytosol] + GSH [cytosol] | several | - | GSTA1 | -
(reversible) (No14) | 2.8935e-08 prot_P09210 [extracellular] + pmet_HMR_2106_REV [cytosol] -> 17beta-estradiol-2,3-quinone [cytosol] + GSH [cytosol] | several | - | GSTA2 | -
(No2) | 2.0276e-07 prot_Q9H4Y5 [extracellular] + pmet_HMR_2106 [cytosol] -> 2-hydroxy-17beta-estradiol-4-S-glutathione [cytosol] | several | - | GSTO2 | -
(No3) | 2.0276e-07 prot_Q99735 [extracellular] + pmet_HMR_2106 [cytosol] -> 2-hydroxy-17beta-estradiol-4-S-glutathione [cytosol] | several | - | MGST2 | -
(No4) | 2.0276e-07 prot_O43708 [extracellular] + pmet_HMR_2106 [cytosol] -> 2-hydroxy-17beta-estradiol-4-S-glutathione [cytosol] | several | - | GSTZ1 | -
(No5) | 2.0276e-07 prot_P09488 [extracellular] + pmet_HMR_2106 [cytosol] -> 2-hydroxy-17beta-estradiol-4-S-glutathione [cytosol] | several | - | GSTM1 | -
(No6) | 2.0276e-07 prot_P21266 [extracellular] + pmet_HMR_2106 [cytosol] -> 2-hydroxy-17beta-estradiol-4-S-glutathione [cytosol] | several | - | GSTM3 | -
(No7) | 2.0276e-07 prot_O14880 [extracellular] + pmet_HMR_2106 [cytosol] -> 2-hydroxy-17beta-estradiol-4-S-glutathione [cytosol] | several | - | MGST3 | -
(No8) | 2.0276e-07 prot_P78417 [extracellular] + pmet_HMR_2106 [cytosol] -> 2-hydroxy-17beta-estradiol-4-S-glutathione [cytosol] | several | - | GSTO1 | -
(No9) | 2.0276e-07 prot_Q03013 [extracellular] + pmet_HMR_2106 [cytosol] -> 2-hydroxy-17beta-estradiol-4-S-glutathione [cytosol] | several | - | GSTM4 | -
(No10) | 2.0276e-07 prot_O15217 [extracellular] + pmet_HMR_2106 [cytosol] -> 2-hydroxy-17beta-estradiol-4-S-glutathione [cytosol] | several | - | GSTA4 | -
(No11) | 2.0276e-07 prot_Q9Y2Q3 [extracellular] + pmet_HMR_2106 [cytosol] -> 2-hydroxy-17beta-estradiol-4-S-glutathione [cytosol] | several | - | GSTK1 | -
(No12) | 2.0276e-07 prot_P28161 [extracellular] + pmet_HMR_2106 [cytosol] -> 2-hydroxy-17beta-estradiol-4-S-glutathione [cytosol] | several | - | GSTM2 | -
(No13) | 2.0276e-07 prot_P08263 [extracellular] + pmet_HMR_2106 [cytosol] -> 2-hydroxy-17beta-estradiol-4-S-glutathione [cytosol] | several | - | GSTA1 | -
(No14) | 2.0276e-07 prot_P09210 [extracellular] + pmet_HMR_2106 [cytosol] -> 2-hydroxy-17beta-estradiol-4-S-glutathione [cytosol] | several | - | GSTA2 | -
(reversible) (No2) | 2.8935e-08 prot_Q9H4Y5 [extracellular] + pmet_HMR_2095_REV [cytosol] -> 17beta-estradiol-3,4-quinone [cytosol] + GSH [cytosol] | several | - | GSTO2 | -
(reversible) (No3) | 2.8935e-08 prot_Q99735 [extracellular] + pmet_HMR_2095_REV [cytosol] -> 17beta-estradiol-3,4-quinone [cytosol] + GSH [cytosol] | several | - | MGST2 | -
(reversible) (No4) | 2.8935e-08 prot_O43708 [extracellular] + pmet_HMR_2095_REV [cytosol] -> 17beta-estradiol-3,4-quinone [cytosol] + GSH [cytosol] | several | - | GSTZ1 | -
(reversible) (No5) | 2.8935e-08 prot_P09488 [extracellular] + pmet_HMR_2095_REV [cytosol] -> 17beta-estradiol-3,4-quinone [cytosol] + GSH [cytosol] | several | - | GSTM1 | -
(reversible) (No6) | 2.8935e-08 prot_P21266 [extracellular] + pmet_HMR_2095_REV [cytosol] -> 17beta-estradiol-3,4-quinone [cytosol] + GSH [cytosol] | several | - | GSTM3 | -
(reversible) (No7) | 2.8935e-08 prot_O14880 [extracellular] + pmet_HMR_2095_REV [cytosol] -> 17beta-estradiol-3,4-quinone [cytosol] + GSH [cytosol] | several | - | MGST3 | -
(reversible) (No8) | 2.8935e-08 prot_P78417 [extracellular] + pmet_HMR_2095_REV [cytosol] -> 17beta-estradiol-3,4-quinone [cytosol] + GSH [cytosol] | several | - | GSTO1 | -
(reversible) (No9) | 2.8935e-08 prot_Q03013 [extracellular] + pmet_HMR_2095_REV [cytosol] -> 17beta-estradiol-3,4-quinone [cytosol] + GSH [cytosol] | several | - | GSTM4 | -
(reversible) (No10) | 2.8935e-08 prot_O15217 [extracellular] + pmet_HMR_2095_REV [cytosol] -> 17beta-estradiol-3,4-quinone [cytosol] + GSH [cytosol] | several | - | GSTA4 | -
(reversible) (No11) | 2.8935e-08 prot_Q9Y2Q3 [extracellular] + pmet_HMR_2095_REV [cytosol] -> 17beta-estradiol-3,4-quinone [cytosol] + GSH [cytosol] | several | - | GSTK1 | -
(reversible) (No12) | 2.8935e-08 prot_P28161 [extracellular] + pmet_HMR_2095_REV [cytosol] -> 17beta-estradiol-3,4-quinone [cytosol] + GSH [cytosol] | several | - | GSTM2 | -
(reversible) (No13) | 2.8935e-08 prot_P08263 [extracellular] + pmet_HMR_2095_REV [cytosol] -> 17beta-estradiol-3,4-quinone [cytosol] + GSH [cytosol] | several | - | GSTA1 | -
(reversible) (No14) | 2.8935e-08 prot_P09210 [extracellular] + pmet_HMR_2095_REV [cytosol] -> 17beta-estradiol-3,4-quinone [cytosol] + GSH [cytosol] | several | - | GSTA2 | -
(No2) | 2.0276e-07 prot_Q9H4Y5 [extracellular] + pmet_HMR_2095 [cytosol] -> 4-hydroxy-17beta-estradiol-2-S-glutathione [cytosol] | several | - | GSTO2 | -
(No3) | 2.0276e-07 prot_Q99735 [extracellular] + pmet_HMR_2095 [cytosol] -> 4-hydroxy-17beta-estradiol-2-S-glutathione [cytosol] | several | - | MGST2 | -
(No4) | 2.0276e-07 prot_O43708 [extracellular] + pmet_HMR_2095 [cytosol] -> 4-hydroxy-17beta-estradiol-2-S-glutathione [cytosol] | several | - | GSTZ1 | -
(No5) | 2.0276e-07 prot_P09488 [extracellular] + pmet_HMR_2095 [cytosol] -> 4-hydroxy-17beta-estradiol-2-S-glutathione [cytosol] | several | - | GSTM1 | -
(No6) | 2.0276e-07 prot_P21266 [extracellular] + pmet_HMR_2095 [cytosol] -> 4-hydroxy-17beta-estradiol-2-S-glutathione [cytosol] | several | - | GSTM3 | -
(No7) | 2.0276e-07 prot_O14880 [extracellular] + pmet_HMR_2095 [cytosol] -> 4-hydroxy-17beta-estradiol-2-S-glutathione [cytosol] | several | - | MGST3 | -
(No8) | 2.0276e-07 prot_P78417 [extracellular] + pmet_HMR_2095 [cytosol] -> 4-hydroxy-17beta-estradiol-2-S-glutathione [cytosol] | several | - | GSTO1 | -
(No9) | 2.0276e-07 prot_Q03013 [extracellular] + pmet_HMR_2095 [cytosol] -> 4-hydroxy-17beta-estradiol-2-S-glutathione [cytosol] | several | - | GSTM4 | -
(No10) | 2.0276e-07 prot_O15217 [extracellular] + pmet_HMR_2095 [cytosol] -> 4-hydroxy-17beta-estradiol-2-S-glutathione [cytosol] | several | - | GSTA4 | -
(No11) | 2.0276e-07 prot_Q9Y2Q3 [extracellular] + pmet_HMR_2095 [cytosol] -> 4-hydroxy-17beta-estradiol-2-S-glutathione [cytosol] | several | - | GSTK1 | -
(No12) | 2.0276e-07 prot_P28161 [extracellular] + pmet_HMR_2095 [cytosol] -> 4-hydroxy-17beta-estradiol-2-S-glutathione [cytosol] | several | - | GSTM2 | -
(No13) | 2.0276e-07 prot_P08263 [extracellular] + pmet_HMR_2095 [cytosol] -> 4-hydroxy-17beta-estradiol-2-S-glutathione [cytosol] | several | - | GSTA1 | -
(No14) | 2.0276e-07 prot_P09210 [extracellular] + pmet_HMR_2095 [cytosol] -> 4-hydroxy-17beta-estradiol-2-S-glutathione [cytosol] | several | - | GSTA2 | -
(No2) | 2.8935e-08 prot_Q9H4Y5 [extracellular] + pmet_HMR_2072 [cytosol] -> estrone-2,3-quinone [cytosol] + GSH [cytosol] | several | - | GSTO2 | -
(No3) | 2.8935e-08 prot_Q99735 [extracellular] + pmet_HMR_2072 [cytosol] -> estrone-2,3-quinone [cytosol] + GSH [cytosol] | several | - | MGST2 | -
(No4) | 2.8935e-08 prot_O43708 [extracellular] + pmet_HMR_2072 [cytosol] -> estrone-2,3-quinone [cytosol] + GSH [cytosol] | several | - | GSTZ1 | -
(No5) | 2.8935e-08 prot_P09488 [extracellular] + pmet_HMR_2072 [cytosol] -> estrone-2,3-quinone [cytosol] + GSH [cytosol] | several | - | GSTM1 | -
(No6) | 2.8935e-08 prot_P21266 [extracellular] + pmet_HMR_2072 [cytosol] -> estrone-2,3-quinone [cytosol] + GSH [cytosol] | several | - | GSTM3 | -
(No7) | 2.8935e-08 prot_O14880 [extracellular] + pmet_HMR_2072 [cytosol] -> estrone-2,3-quinone [cytosol] + GSH [cytosol] | several | - | MGST3 | -
(No8) | 2.8935e-08 prot_P78417 [extracellular] + pmet_HMR_2072 [cytosol] -> estrone-2,3-quinone [cytosol] + GSH [cytosol] | several | - | GSTO1 | -
(No9) | 2.8935e-08 prot_Q03013 [extracellular] + pmet_HMR_2072 [cytosol] -> estrone-2,3-quinone [cytosol] + GSH [cytosol] | several | - | GSTM4 | -
(No10) | 2.8935e-08 prot_O15217 [extracellular] + pmet_HMR_2072 [cytosol] -> estrone-2,3-quinone [cytosol] + GSH [cytosol] | several | - | GSTA4 | -
(No11) | 2.8935e-08 prot_Q9Y2Q3 [extracellular] + pmet_HMR_2072 [cytosol] -> estrone-2,3-quinone [cytosol] + GSH [cytosol] | several | - | GSTK1 | -
(No12) | 2.8935e-08 prot_P28161 [extracellular] + pmet_HMR_2072 [cytosol] -> estrone-2,3-quinone [cytosol] + GSH [cytosol] | several | - | GSTM2 | -
(No13) | 2.8935e-08 prot_P08263 [extracellular] + pmet_HMR_2072 [cytosol] -> estrone-2,3-quinone [cytosol] + GSH [cytosol] | several | - | GSTA1 | -
(No14) | 2.8935e-08 prot_P09210 [extracellular] + pmet_HMR_2072 [cytosol] -> estrone-2,3-quinone [cytosol] + GSH [cytosol] | several | - | GSTA2 | -
(reversible) (No2) | 2.0276e-07 prot_Q9H4Y5 [extracellular] + pmet_HMR_2072_REV [cytosol] -> 2-hydroxyestrone-4-S-glutathione [cytosol] | several | - | GSTO2 | -
(reversible) (No3) | 2.0276e-07 prot_Q99735 [extracellular] + pmet_HMR_2072_REV [cytosol] -> 2-hydroxyestrone-4-S-glutathione [cytosol] | several | - | MGST2 | -
(reversible) (No4) | 2.0276e-07 prot_O43708 [extracellular] + pmet_HMR_2072_REV [cytosol] -> 2-hydroxyestrone-4-S-glutathione [cytosol] | several | - | GSTZ1 | -
(reversible) (No5) | 2.0276e-07 prot_P09488 [extracellular] + pmet_HMR_2072_REV [cytosol] -> 2-hydroxyestrone-4-S-glutathione [cytosol] | several | - | GSTM1 | -
(reversible) (No6) | 2.0276e-07 prot_P21266 [extracellular] + pmet_HMR_2072_REV [cytosol] -> 2-hydroxyestrone-4-S-glutathione [cytosol] | several | - | GSTM3 | -
(reversible) (No7) | 2.0276e-07 prot_O14880 [extracellular] + pmet_HMR_2072_REV [cytosol] -> 2-hydroxyestrone-4-S-glutathione [cytosol] | several | - | MGST3 | -
(reversible) (No8) | 2.0276e-07 prot_P78417 [extracellular] + pmet_HMR_2072_REV [cytosol] -> 2-hydroxyestrone-4-S-glutathione [cytosol] | several | - | GSTO1 | -
(reversible) (No9) | 2.0276e-07 prot_Q03013 [extracellular] + pmet_HMR_2072_REV [cytosol] -> 2-hydroxyestrone-4-S-glutathione [cytosol] | several | - | GSTM4 | -
(reversible) (No10) | 2.0276e-07 prot_O15217 [extracellular] + pmet_HMR_2072_REV [cytosol] -> 2-hydroxyestrone-4-S-glutathione [cytosol] | several | - | GSTA4 | -
(reversible) (No11) | 2.0276e-07 prot_Q9Y2Q3 [extracellular] + pmet_HMR_2072_REV [cytosol] -> 2-hydroxyestrone-4-S-glutathione [cytosol] | several | - | GSTK1 | -
(reversible) (No12) | 2.0276e-07 prot_P28161 [extracellular] + pmet_HMR_2072_REV [cytosol] -> 2-hydroxyestrone-4-S-glutathione [cytosol] | several | - | GSTM2 | -
(reversible) (No13) | 2.0276e-07 prot_P08263 [extracellular] + pmet_HMR_2072_REV [cytosol] -> 2-hydroxyestrone-4-S-glutathione [cytosol] | several | - | GSTA1 | -
(reversible) (No14) | 2.0276e-07 prot_P09210 [extracellular] + pmet_HMR_2072_REV [cytosol] -> 2-hydroxyestrone-4-S-glutathione [cytosol] | several | - | GSTA2 | -
(No2) | 2.8935e-08 prot_Q9H4Y5 [extracellular] + pmet_HMR_2068 [cytosol] -> estrone-2,3-quinone [cytosol] + GSH [cytosol] | several | - | GSTO2 | -
(No3) | 2.8935e-08 prot_Q99735 [extracellular] + pmet_HMR_2068 [cytosol] -> estrone-2,3-quinone [cytosol] + GSH [cytosol] | several | - | MGST2 | -
(No4) | 2.8935e-08 prot_O43708 [extracellular] + pmet_HMR_2068 [cytosol] -> estrone-2,3-quinone [cytosol] + GSH [cytosol] | several | - | GSTZ1 | -
(No5) | 2.8935e-08 prot_P09488 [extracellular] + pmet_HMR_2068 [cytosol] -> estrone-2,3-quinone [cytosol] + GSH [cytosol] | several | - | GSTM1 | -
(No6) | 2.8935e-08 prot_P21266 [extracellular] + pmet_HMR_2068 [cytosol] -> estrone-2,3-quinone [cytosol] + GSH [cytosol] | several | - | GSTM3 | -
(No7) | 2.8935e-08 prot_O14880 [extracellular] + pmet_HMR_2068 [cytosol] -> estrone-2,3-quinone [cytosol] + GSH [cytosol] | several | - | MGST3 | -
(No8) | 2.8935e-08 prot_P78417 [extracellular] + pmet_HMR_2068 [cytosol] -> estrone-2,3-quinone [cytosol] + GSH [cytosol] | several | - | GSTO1 | -
(No9) | 2.8935e-08 prot_Q03013 [extracellular] + pmet_HMR_2068 [cytosol] -> estrone-2,3-quinone [cytosol] + GSH [cytosol] | several | - | GSTM4 | -
(No10) | 2.8935e-08 prot_O15217 [extracellular] + pmet_HMR_2068 [cytosol] -> estrone-2,3-quinone [cytosol] + GSH [cytosol] | several | - | GSTA4 | -
(No11) | 2.8935e-08 prot_Q9Y2Q3 [extracellular] + pmet_HMR_2068 [cytosol] -> estrone-2,3-quinone [cytosol] + GSH [cytosol] | several | - | GSTK1 | -
(No12) | 2.8935e-08 prot_P28161 [extracellular] + pmet_HMR_2068 [cytosol] -> estrone-2,3-quinone [cytosol] + GSH [cytosol] | several | - | GSTM2 | -
(No13) | 2.8935e-08 prot_P08263 [extracellular] + pmet_HMR_2068 [cytosol] -> estrone-2,3-quinone [cytosol] + GSH [cytosol] | several | - | GSTA1 | -
(No14) | 2.8935e-08 prot_P09210 [extracellular] + pmet_HMR_2068 [cytosol] -> estrone-2,3-quinone [cytosol] + GSH [cytosol] | several | - | GSTA2 | -
(arm) | 2-hydroxyestrone-1-S-glutathione -> pmet_HMR_2069 | mitochondria | - | MGST1 or GSTO2 or MGST2 or GSTZ1 or GSTM1 or GSTM3 or MGST3 or GSTO1 or GSTM4 or GSTA4 or GSTT1 or GSTK1 or GSTM2 or GSTA1 or GSTA2 | -
(No1) | 2.8935e-08 prot_P10620 [extracellular] + pmet_HMR_2069 [mitochondria] -> estrone-2,3-quinone [mitochondria] + GSH [mitochondria] | several | - | MGST1 | -
(reversible) (arm) | estrone-2,3-quinone + GSH -> pmet_HMR_2069_REV | mitochondria | - | MGST1 or GSTO2 or MGST2 or GSTZ1 or GSTM1 or GSTM3 or MGST3 or GSTO1 or GSTM4 or GSTA4 or GSTT1 or GSTK1 or GSTM2 or GSTA1 or GSTA2 | -
(reversible) (No1) | 2.0276e-07 prot_P10620 [extracellular] + pmet_HMR_2069_REV [mitochondria] -> 2-hydroxyestrone-1-S-glutathione [mitochondria] | several | - | MGST1 | -
(reversible) (No2) | 2.0276e-07 prot_Q9H4Y5 [extracellular] + pmet_HMR_2069_REV [mitochondria] -> 2-hydroxyestrone-1-S-glutathione [mitochondria] | several | - | GSTO2 | -
(reversible) (No3) | 2.0276e-07 prot_Q99735 [extracellular] + pmet_HMR_2069_REV [mitochondria] -> 2-hydroxyestrone-1-S-glutathione [mitochondria] | several | - | MGST2 | -
(reversible) (No4) | 2.0276e-07 prot_O43708 [extracellular] + pmet_HMR_2069_REV [mitochondria] -> 2-hydroxyestrone-1-S-glutathione [mitochondria] | several | - | GSTZ1 | -
(reversible) (No5) | 2.0276e-07 prot_P09488 [extracellular] + pmet_HMR_2069_REV [mitochondria] -> 2-hydroxyestrone-1-S-glutathione [mitochondria] | several | - | GSTM1 | -
(reversible) (No6) | 2.0276e-07 prot_P21266 [extracellular] + pmet_HMR_2069_REV [mitochondria] -> 2-hydroxyestrone-1-S-glutathione [mitochondria] | several | - | GSTM3 | -
(reversible) (No7) | 2.0276e-07 prot_O14880 [extracellular] + pmet_HMR_2069_REV [mitochondria] -> 2-hydroxyestrone-1-S-glutathione [mitochondria] | several | - | MGST3 | -
(reversible) (No8) | 2.0276e-07 prot_P78417 [extracellular] + pmet_HMR_2069_REV [mitochondria] -> 2-hydroxyestrone-1-S-glutathione [mitochondria] | several | - | GSTO1 | -
(reversible) (No9) | 2.0276e-07 prot_Q03013 [extracellular] + pmet_HMR_2069_REV [mitochondria] -> 2-hydroxyestrone-1-S-glutathione [mitochondria] | several | - | GSTM4 | -
(reversible) (No10) | 2.0276e-07 prot_O15217 [extracellular] + pmet_HMR_2069_REV [mitochondria] -> 2-hydroxyestrone-1-S-glutathione [mitochondria] | several | - | GSTA4 | -
(reversible) (No11) | 2.0276e-07 prot_Q9Y2Q3 [extracellular] + pmet_HMR_2069_REV [mitochondria] -> 2-hydroxyestrone-1-S-glutathione [mitochondria] | several | - | GSTK1 | -
(reversible) (No12) | 2.0276e-07 prot_P28161 [extracellular] + pmet_HMR_2069_REV [mitochondria] -> 2-hydroxyestrone-1-S-glutathione [mitochondria] | several | - | GSTM2 | -
(reversible) (No13) | 2.0276e-07 prot_P08263 [extracellular] + pmet_HMR_2069_REV [mitochondria] -> 2-hydroxyestrone-1-S-glutathione [mitochondria] | several | - | GSTA1 | -
(reversible) (No14) | 2.0276e-07 prot_P09210 [extracellular] + pmet_HMR_2069_REV [mitochondria] -> 2-hydroxyestrone-1-S-glutathione [mitochondria] | several | - | GSTA2 | -
(reversible) (arm) | estrone-2,3-quinone + GSH -> pmet_HMR_2073_REV | mitochondria | - | MGST1 or GSTO2 or MGST2 or GSTZ1 or GSTM1 or GSTM3 or MGST3 or GSTO1 or GSTM4 or GSTA4 or GSTT1 or GSTK1 or GSTM2 or GSTA1 or GSTA2 | -
(reversible) (No1) | 2.0276e-07 prot_P10620 [extracellular] + pmet_HMR_2073_REV [mitochondria] -> 2-hydroxyestrone-4-S-glutathione [mitochondria] | several | - | MGST1 | -
(arm) | 2-hydroxyestrone-4-S-glutathione -> pmet_HMR_2073 | mitochondria | - | MGST1 or GSTO2 or MGST2 or GSTZ1 or GSTM1 or GSTM3 or MGST3 or GSTO1 or GSTM4 or GSTA4 or GSTT1 or GSTK1 or GSTM2 or GSTA1 or GSTA2 | -
(No1) | 2.8935e-08 prot_P10620 [extracellular] + pmet_HMR_2073 [mitochondria] -> estrone-2,3-quinone [mitochondria] + GSH [mitochondria] | several | - | MGST1 | -
(arm) | 17beta-estradiol-3,4-quinone + GSH -> pmet_HMR_2096 | mitochondria | - | MGST1 or GSTO2 or MGST2 or GSTZ1 or GSTM1 or GSTM3 or MGST3 or GSTO1 or GSTM4 or GSTA4 or GSTT1 or GSTK1 or GSTM2 or GSTA1 or GSTA2 | -
(No1) | 2.0276e-07 prot_P10620 [extracellular] + pmet_HMR_2096 [mitochondria] -> 4-hydroxy-17beta-estradiol-2-S-glutathione [mitochondria] | several | - | MGST1 | -
(reversible) (arm) | 4-hydroxy-17beta-estradiol-2-S-glutathione -> pmet_HMR_2096_REV | mitochondria | - | MGST1 or GSTO2 or MGST2 or GSTZ1 or GSTM1 or GSTM3 or MGST3 or GSTO1 or GSTM4 or GSTA4 or GSTT1 or GSTK1 or GSTM2 or GSTA1 or GSTA2 | -
(reversible) (No1) | 2.8935e-08 prot_P10620 [extracellular] + pmet_HMR_2096_REV [mitochondria] -> 17beta-estradiol-3,4-quinone [mitochondria] + GSH [mitochondria] | several | - | MGST1 | -
(arm) | 17beta-estradiol-2,3-quinone + GSH -> pmet_HMR_2107 | mitochondria | - | MGST1 or GSTO2 or MGST2 or GSTZ1 or GSTM1 or GSTM3 or MGST3 or GSTO1 or GSTM4 or GSTA4 or GSTT1 or GSTK1 or GSTM2 or GSTA1 or GSTA2 | -
(No1) | 2.0276e-07 prot_P10620 [extracellular] + pmet_HMR_2107 [mitochondria] -> 2-hydroxy-17beta-estradiol-4-S-glutathione [mitochondria] | several | - | MGST1 | -
(reversible) (arm) | 2-hydroxy-17beta-estradiol-4-S-glutathione -> pmet_HMR_2107_REV | mitochondria | - | MGST1 or GSTO2 or MGST2 or GSTZ1 or GSTM1 or GSTM3 or MGST3 or GSTO1 or GSTM4 or GSTA4 or GSTT1 or GSTK1 or GSTM2 or GSTA1 or GSTA2 | -
(reversible) (No1) | 2.8935e-08 prot_P10620 [extracellular] + pmet_HMR_2107_REV [mitochondria] -> 17beta-estradiol-2,3-quinone [mitochondria] + GSH [mitochondria] | several | - | MGST1 | -
(arm) | 17beta-estradiol-2,3-quinone + GSH -> pmet_HMR_2111 | mitochondria | - | MGST1 or GSTO2 or MGST2 or GSTZ1 or GSTM1 or GSTM3 or MGST3 or GSTO1 or GSTM4 or GSTA4 or GSTT1 or GSTK1 or GSTM2 or GSTA1 or GSTA2 | -
(No1) | 2.0276e-07 prot_P10620 [extracellular] + pmet_HMR_2111 [mitochondria] -> 2-hydroxy-17beta-estradiol-1-S-glutathione [mitochondria] | several | - | MGST1 | -
(reversible) (arm) | 2-hydroxy-17beta-estradiol-1-S-glutathione -> pmet_HMR_2111_REV | mitochondria | - | MGST1 or GSTO2 or MGST2 or GSTZ1 or GSTM1 or GSTM3 or MGST3 or GSTO1 or GSTM4 or GSTA4 or GSTT1 or GSTK1 or GSTM2 or GSTA1 or GSTA2 | -
(reversible) (No1) | 2.8935e-08 prot_P10620 [extracellular] + pmet_HMR_2111_REV [mitochondria] -> 17beta-estradiol-2,3-quinone [mitochondria] + GSH [mitochondria] | several | - | MGST1 | -
(reversible) (arm) | estrone-3,4-quinone + GSH -> pmet_HMR_2084_REV | mitochondria | - | MGST1 or GSTO2 or MGST2 or GSTZ1 or GSTM1 or GSTM3 or MGST3 or GSTO1 or GSTM4 or GSTA4 or GSTT1 or GSTK1 or GSTM2 or GSTA1 or GSTA2 | -
(reversible) (No1) | 2.0276e-07 prot_P10620 [extracellular] + pmet_HMR_2084_REV [mitochondria] -> 4-hydroxyestrone-2-S-glutathione [mitochondria] | several | - | MGST1 | -
(arm) | 4-hydroxyestrone-2-S-glutathione -> pmet_HMR_2084 | mitochondria | - | MGST1 or GSTO2 or MGST2 or GSTZ1 or GSTM1 or GSTM3 or MGST3 or GSTO1 or GSTM4 or GSTA4 or GSTT1 or GSTK1 or GSTM2 or GSTA1 or GSTA2 | -
(No1) | 2.8935e-08 prot_P10620 [extracellular] + pmet_HMR_2084 [mitochondria] -> estrone-3,4-quinone [mitochondria] + GSH [mitochondria] | several | - | MGST1 | -
(No2) | 2.8935e-08 prot_Q9H4Y5 [extracellular] + pmet_HMR_2084 [mitochondria] -> estrone-3,4-quinone [mitochondria] + GSH [mitochondria] | several | - | GSTO2 | -
(No3) | 2.8935e-08 prot_Q99735 [extracellular] + pmet_HMR_2084 [mitochondria] -> estrone-3,4-quinone [mitochondria] + GSH [mitochondria] | several | - | MGST2 | -

Subsystem: Estrogen metabolism